Pyridoxine 5'-phosphate biosynthesis in Vibrio comitans NBRC 102076

Class: Cofactor biosynthesis. Proteins placed by automatic annotation (unreviewed entries).

Sub-pathway: pyridoxine 5'-phosphate from D-erythrose 4-phosphate
Step 1 of 5: erythrose-4-phosphate dehydrogenase (EC 1.2.1.72). Genes: epd (VCO01S_36180, A0A4Y3ITL7)
  D-erythrose 4-phosphate + NAD(+) + H2O = 4-phospho-D-erythronate + NADH + 2 H(+) [RHEA:12056]
Step 2 of 5: 4-phosphoerythronate dehydrogenase (EC 1.1.1.290). Genes: pdxB (VCO01S_29950, A0A4Y3IRR1)
  4-phospho-D-erythronate + NAD(+) = (R)-3-hydroxy-2-oxo-4-phosphooxybutanoate + NADH + H(+) [RHEA:18829]
Step 3 of 5: phosphoserine transaminase (EC 2.6.1.52). Genes: serC (VCO01S_10900, A0A4Y3IKM5)
  4-(phosphooxy)-L-threonine + 2-oxoglutarate = (R)-3-hydroxy-2-oxo-4-phosphooxybutanoate + L-glutamate [RHEA:16573]
  O-phospho-L-serine + 2-oxoglutarate = 3-phosphooxypyruvate + L-glutamate [RHEA:14329]
Step 4 of 5: 4-hydroxythreonine-4-phosphate dehydrogenase (EC 1.1.1.262). Genes: pdxA (VCO01S_16190, A0A4Y3ILZ6)
  4-(phosphooxy)-L-threonine + NAD(+) = 3-amino-2-oxopropyl phosphate + CO2 + NADH [RHEA:32275]
Step 5 of 5: pyridoxine 5'-phosphate synthase (EC 2.6.99.2). Genes: pdxJ (VCO01S_36440, A0A4Y3ISA5)
  3-amino-2-oxopropyl phosphate + 1-deoxy-D-xylulose 5-phosphate = pyridoxine 5'-phosphate + phosphate + 2 H2O + H(+) [RHEA:15265]
